Organism: Methanohalobium evestigatum Z-7303. Proteins placed by automatic annotation (unreviewed entries).

Sub-pathway: GMP from XMP (L-Gln route)
Step 1 of 1: GMP synthase (glutamine-hydrolyzing) (EC 6.3.5.2). Genes: guaAB (Metev_1542, D7E9W9), guaAA (Metev_1691, D7EB13)
  XMP + L-glutamine + ATP + H2O = GMP + L-glutamate + AMP + diphosphate + 2 H(+) [RHEA:11680]

Pathway: GMP biosynthesis (purine metabolism) in Methanohalobium evestigatum Z-7303.
